A KEGG organism pathway
Organism: Sulfurovum sp. NBC37-1 (Prokaryotes > Bacteria > Campylobacterota > Sulfurovum)
Genes are placed on KEGG's reference pathway by orthology. The organism may not use every step.

## Reactions
* Malonyl-CoA + Acyl-carrier protein => Malonyl-[acyl-carrier protein]. Malonyl-CoA + Acyl-carrier protein <=> CoA + Malonyl-[acyl-carrier protein] (R01626, EC 2.3.1.39). Catalysed by [acyl-carrier-protein] S-malonyltransferase: fabD (SUN_1756).
* Apo-[acyl-carrier protein] => Acyl-carrier protein. CoA + Apo-[acyl-carrier protein] <=> Adenosine 3',5'-bisphosphate + Acyl-carrier protein (R01625, EC 2.7.8.7). Catalysed by holo-[acyl-carrier protein] synthase: SUN_0595.

## Compounds on the reference map, across all species
Acetyl-CoA; D-Glucose; Malonyl-CoA; Acyl-carrier protein; alpha,alpha-Trehalose; Malonyl-[acyl-carrier protein]; Long-chain acyl-CoA; Apo-[acyl-carrier protein]; Long-chain acyl-[acyl-carrier protein]; Very-long-chain acyl-CoA; Glucose monomycolate; Very-long-chain alpha-carboxyacyl-CoA; Long-chain 3-oxoacyl-[acyl-carrier protein]; Long-chain (3R)-3-hydroxyacyl-[acyl-carrier protein]; Long-chain trans-2-enoyl-[acyl-carrier protein]; Very-long-chain acyl-[acyl-carrier protein]; Very-long-chain 3-oxoacyl-[acyl-carrier protein]; Very-long-chain (3R)-3-hydroxyacyl-[acyl-carrier protein]; Very-long-chain trans-2-enoyl-[acyl-carrier protein]; Ultra-long-chain mono-unsaturated acyl-[acyl-carrier protein]; Ultra-long-chain mono-unsaturated 3-oxo-fatty acyl-[acyl-carrier protein]; Ultra-long-chain mono-unsaturated (3R)-3-hydroxyacyl-[acyl-carrier protein]; Ultra-long-chain mono-unsaturated trans-2-enoyl-[acyl-carrier protein]; Ultra-long-chain di-unsaturated acyl-[acyl-carrier protein]; Ultra-long-chain di-unsaturated 3-oxo-fatty acyl-[acyl-carrier protein]; Ultra-long-chain di-unsaturated (3R)-3-hydroxyacyl-[acyl-carrier protein]; Ultra-long-chain di-unsaturated trans-2-enoyl-[acyl-carrier protein]; Meromycolic acid; Meromycoloyl-[acp Pks13]; Trehalose mycolic-beta-ketoester; Trehalose monomycolate; Trehalose dimycolate; Mycolic acid; mAGP

Name of this pathway: Mycolic acid biosynthesis - Sulfurovum sp. NBC37-1
KEGG pathway sun00074
Class: Metabolism > Lipid metabolism

Mycolic acids are alpha-alkyl, beta-hydroxy long-chain fatty acids, which are essential components of the cell walls of mycobacteria and related bacteria such as Nocardia and Rhodococcus. The structures of mycolic acids are composed of a meromycolic chain and an alpha-branch. Functional groups and carbon chain lengths vary depending on the genus, species and strain levels of bacteria. Corynebacteria also synthesize mycolic acids, called corynomycolic acids, which are shorter and less modified than mycobacterial mycolic acids. In mycobacteria, the biosynthetic pathway starts with de novo synthesis and elongation of fatty acids by FAS I and FAS II, respectively. FAS II products undergo further elongation, desaturation and modification to produce meromycolic acids, while carboxylation of very-long-chain acyl-CoA further elongated by FAS I yields carboxyacyl-CoA (alpha-branch). Mycolic beta-ketoester formed by condensation of the activated meromycolic chain and the carboxylated acyl chain, upon reduction, leads to the mature mycolate, TMM (trehalose monomycolate). Mycolyltransferase (Ag85) then catalyzes the transfer of a mycolate from TMM to the cell wall arabinogalactan and to other TMMs to form mAGP and TDM (trehalose dimycolate), respectively.

## Related pathways
* Fatty acid biosynthesis; Starch and sucrose metabolism
